Organism: Erigeron canadensis
Source: MapMan bin assignment (PLAZA 5.0)

5'-end capping (6):
ECA247G0371, ECA236G4915, ECA240G0441, ECA238G1340, ECA238G0369, ECA236G3430

Messenger ribonucleoparticle (mRNP) export (36):
ECA232G0450, ECA232G0606, ECA232G3241, ECA232G4161, ECA233G0143, ECA233G2531, ECA233G4272, ECA233G5166, ECA233G5267, ECA233G5784, ECA234G2937, ECA234G4621, ECA236G4565, ECA236G4979, ECA238G1431, ECA238G2167, ECA238G3179, ECA240G0118, ECA240G0155, ECA240G1127, ECA240G3401, ECA240G3654, ECA246G0614, ECA246G1343, ECA246G2439,
ECA246G2546, ECA246G5096, ECA247G0253, ECA247G0765, ECA247G0807, ECA247G2394, ECA248G0104, ECA248G0177, ECA248G2295, ECA248G2825, ECA248G3620

Organelle machinery (152):
ECA039G0020, ECA232G0132, ECA232G0409, ECA232G0620, ECA232G0641, ECA232G0910, ECA232G1252, ECA232G2421, ECA232G2912, ECA232G3011, ECA232G3221, ECA232G3570, ECA232G4000, ECA232G4213, ECA232G4464, ECA232G4547, ECA232G4730, ECA233G0405, ECA233G0489, ECA233G0963, ECA233G1137, ECA233G1261, ECA233G1672, ECA233G1724, ECA233G2219,
ECA233G2880, ECA233G2965, ECA233G3351, ECA233G3493, ECA233G3883, ECA233G3974, ECA233G4287, ECA233G4434, ECA233G4980, ECA233G5497, ECA233G5653, ECA233G5787, ECA233G5809, ECA233G5969, ECA233G6107, ECA234G0114, ECA234G0329, ECA234G0533, ECA234G0674, ECA234G0763, ECA234G0834, ECA234G1109, ECA234G1179, ECA234G1226, ECA234G1298,
ECA234G1551, ECA234G1555, ECA234G1618, ECA234G1849, ECA234G2000, ECA234G2341, ECA234G2345, ECA234G3377, ECA234G3594, ECA234G3688, ECA234G3759, ECA234G4037, ECA234G4125, ECA234G4178, ECA234G4457, ECA234G4789, ECA236G0805, ECA236G0929, ECA236G1169, ECA236G1741, ECA236G1850, ECA236G1901, ECA236G2156, ECA236G2467, ECA236G2711,
ECA236G2757, ECA236G3954, ECA238G0576, ECA238G0798, ECA238G1085, ECA238G1210, ECA238G1410, ECA238G1703, ECA238G2081, ECA238G2164, ECA238G2694, ECA238G2740, ECA238G3176, ECA238G3451, ECA238G3466, ECA238G3491, ECA240G0024, ECA240G0540, ECA240G1519, ECA240G1774, ECA240G1941, ECA240G2381, ECA240G2382, ECA240G2390, ECA240G2427,
ECA240G2568, ECA240G2885, ECA240G3357, ECA240G3615, ECA240G4836, ECA246G0197, ECA246G0226, ECA246G0266, ECA246G0501, ECA246G0701, ECA246G0709, ECA246G0840, ECA246G1127, ECA246G1268, ECA246G1324, ECA246G1941, ECA246G1987, ECA246G2144, ECA246G2225, ECA246G2376, ECA246G2547, ECA246G2801, ECA246G2849, ECA246G3617, ECA246G3654,
ECA246G4048, ECA246G4814, ECA246G5031, ECA247G0229, ECA247G0694, ECA247G0844, ECA247G1663, ECA247G1681, ECA247G2801, ECA247G2936, ECA247G2959, ECA247G3292, ECA248G0610, ECA248G0755, ECA248G1159, ECA248G1254, ECA248G2224, ECA248G2391, ECA248G2493, ECA248G2906, ECA248G2970, ECA248G3036, ECA248G3231, ECA248G3258, ECA248G3593,
ECA248G3599, ECA248G3722

Pre-mRNA splicing (163):
ECA233G0293, ECA247G1716, ECA233G3653, ECA248G3217, ECA234G1187, ECA247G2101, ECA233G2638, ECA236G2979, ECA233G4887, ECA248G3711, ECA233G1657, ECA232G0381, ECA248G2970, ECA246G5125, ECA234G0057, ECA240G3036, ECA247G0841, ECA248G3611, ECA234G2610, ECA234G2988, ECA238G2251, ECA246G2343, ECA233G4618, ECA233G1775, ECA246G0987,
ECA247G4117, ECA233G3886, ECA234G0314, ECA238G3955, ECA246G0163, ECA233G3509, ECA234G1819, ECA246G5065, ECA238G4642, ECA234G0529, ECA234G3942, ECA238G1495, ECA232G2652, ECA232G4514, ECA234G2562, ECA236G1627, ECA233G3558, ECA247G2383, ECA247G1085, ECA238G3499, ECA246G2439, ECA246G1320, ECA233G3054, ECA232G1350, ECA246G1401,
ECA240G1068, ECA233G5562, ECA246G3047, ECA247G0323, ECA240G4525, ECA232G1967, ECA233G0232, ECA236G0763, ECA233G4697, ECA234G4110, ECA236G5049, ECA240G2833, ECA233G0861, ECA236G4031, ECA238G3788, ECA247G0982, ECA234G1135, ECA234G3971, ECA233G1538, ECA233G3766, ECA247G2788, ECA248G2178, ECA233G2654, ECA247G2756, ECA232G2130,
ECA236G1806, ECA247G2936, ECA234G1495, ECA232G0634, ECA232G2775, ECA233G1939, ECA233G4284, ECA240G3173, ECA236G1537, ECA233G0281, ECA233G2472, ECA248G1946, ECA234G4221, ECA247G0541, ECA199G0004, ECA248G1198, ECA240G2540, ECA246G1033, ECA247G0108, ECA246G2330, ECA240G3918, ECA238G1049, ECA232G1424, ECA246G3641, ECA234G1034,
ECA232G0007, ECA247G1183, ECA238G0534, ECA247G1877, ECA236G3641, ECA233G4363, ECA236G3487, ECA248G3238, ECA247G2288, ECA234G2108, ECA233G1134, ECA246G2650, ECA238G0411, ECA233G5876, ECA234G0824, ECA232G4499, ECA232G2626, ECA246G1022, ECA248G2699, ECA248G3185, ECA248G1698, ECA233G2045, ECA236G0463, ECA248G1345, ECA234G2577,
ECA234G3111, ECA248G2629, ECA248G1127, ECA234G1433, ECA240G0080, ECA248G3363, ECA247G2965, ECA246G1673, ECA233G4304, ECA234G3735, ECA238G1652, ECA240G4521, ECA233G2844, ECA233G2014, ECA236G4271, ECA240G0264, ECA234G1951, ECA246G1682, ECA232G3463, ECA232G4386, ECA234G3488, ECA240G0871, ECA248G3697, ECA233G4294, ECA248G1032,
ECA246G2366, ECA248G1143, ECA236G1797, ECA238G3020, ECA234G4354, ECA240G0521, ECA232G2337, ECA232G4398, ECA234G4853, ECA248G0104, ECA238G0265, ECA234G0975, ECA236G1467

3'-end (34):
ECA233G4573, ECA246G1387, ECA234G2412, ECA248G2923, ECA232G0141, ECA238G0283, ECA233G5768, ECA234G1912, ECA248G1764, ECA248G2873, ECA240G0763, ECA236G0560, ECA240G3636, ECA238G4262, ECA233G1602, ECA240G3595, ECA232G5051, ECA240G4211, ECA234G1613, ECA248G2072, ECA236G1956, ECA234G2820, ECA232G3358, ECA247G2269, ECA238G2506,
ECA233G2209, ECA247G0282, ECA240G1163, ECA247G3004, ECA246G3445, ECA233G4930, ECA236G3872, ECA246G5275, ECA240G0531

Surveillance (61):
ECA232G0319, ECA232G1923, ECA232G2674, ECA232G2959, ECA232G3457, ECA232G3526, ECA232G3805, ECA232G4079, ECA233G0924, ECA233G1534, ECA233G1956, ECA233G2263, ECA233G2637, ECA233G2692, ECA233G3405, ECA233G5364, ECA233G5856, ECA234G0500, ECA234G0664, ECA234G1277, ECA234G1918, ECA234G2549, ECA234G2775, ECA234G3787, ECA236G0144,
ECA236G0609, ECA236G0810, ECA236G0853, ECA236G2373, ECA236G2666, ECA236G3227, ECA236G3663, ECA238G0106, ECA238G0155, ECA238G0666, ECA238G1405, ECA238G1845, ECA238G2273, ECA238G2695, ECA238G3293, ECA238G3529, ECA238G3790, ECA238G4099, ECA238G4379, ECA240G0735, ECA240G1097, ECA240G1687, ECA240G2378, ECA240G3156, ECA246G1730,
ECA246G1773, ECA246G1999, ECA246G2328, ECA246G2463, ECA246G4775, ECA247G0279, ECA247G3976, ECA247G4039, ECA248G2312, ECA248G2598, ECA248G3203

Modification (93):
ECA232G0495, ECA232G0785, ECA232G1226, ECA232G1420, ECA232G1704, ECA232G3491, ECA232G3574, ECA232G3974, ECA232G4433, ECA232G4969, ECA233G0118, ECA233G0269, ECA233G2756, ECA233G2882, ECA233G2984, ECA233G3733, ECA233G3768, ECA233G4189, ECA233G5466, ECA233G5482, ECA233G5694, ECA233G5837, ECA233G6150, ECA234G0122, ECA234G0864,
ECA234G1418, ECA234G1541, ECA234G2455, ECA234G2684, ECA234G2802, ECA234G3082, ECA234G3841, ECA234G4464, ECA234G4475, ECA234G4670, ECA236G0789, ECA236G1652, ECA236G1702, ECA236G1774, ECA236G2030, ECA236G2315, ECA236G2576, ECA236G2817, ECA236G3006, ECA236G3051, ECA236G3070, ECA236G3562, ECA236G3720, ECA236G3821, ECA236G3989,
ECA236G4711, ECA238G0109, ECA238G0328, ECA238G0900, ECA238G0937, ECA238G1075, ECA238G1207, ECA238G1745, ECA238G2008, ECA238G4620, ECA238G4796, ECA240G0660, ECA240G1866, ECA240G2004, ECA246G0262, ECA246G0394, ECA246G0584, ECA246G0773, ECA246G0986, ECA246G1000, ECA246G1233, ECA246G3622, ECA246G3869, ECA246G5259, ECA247G0281,
ECA247G0411, ECA247G0586, ECA247G0704, ECA247G0873, ECA247G1044, ECA247G1584, ECA247G1762, ECA247G2185, ECA247G2911, ECA247G2912, ECA247G3878, ECA247G4107, ECA248G0132, ECA248G0218, ECA248G1637, ECA248G2096, ECA248G2232, ECA248G2378

Ribonuclease activities (17):
ECA232G3351, ECA233G4687, ECA248G1618, ECA240G3612, ECA236G3159, ECA233G3949, ECA236G4489, ECA236G1092, ECA234G3794, ECA238G3410, ECA247G1253, ECA236G2063, ECA248G2619, ECA232G0114, ECA236G0722, ECA238G4133, ECA232G1292

Chaperone activities (10):
ECA232G1335, ECA232G3617, ECA232G4237, ECA232G4519, ECA233G0819, ECA234G4289, ECA238G2158, ECA246G2183, ECA246G3182, ECA247G0926

MRNA sequestration (34):
ECA238G3040, ECA240G4256, ECA234G1706, ECA247G3702, ECA248G2463, ECA247G3998, ECA246G0162, ECA236G0337, ECA247G0180, ECA234G1084, ECA236G1875, ECA232G3618, ECA236G1152, ECA247G0537, ECA240G4594, ECA248G2539, ECA232G3343, ECA232G1330, ECA238G3581, ECA236G3416, ECA248G3614, ECA236G1057, ECA246G0234, ECA238G1360, ECA247G0751,
ECA238G3946, ECA247G1873, ECA248G1491, ECA233G1342, ECA246G2429, ECA248G2811, ECA248G0520, ECA247G1201, ECA248G0043

MRNA silencing (27):
ECA232G1017 ECA232G1750 ECA232G4392 ECA233G0026 ECA233G2786 ECA233G4115 ECA233G4174 ECA234G0277 ECA234G1905 ECA234G3058 ECA234G3390 ECA236G0775 ECA236G1782 ECA236G4703 ECA238G0831 ECA238G1653 ECA238G1894 ECA240G0324 ECA240G0992 ECA246G0377 ECA246G0930 ECA246G2207 ECA246G2449 ECA247G2790 ECA248G1686
ECA248G2576 ECA248G3419

MapMan bin: RNA processing
Identifier: 16
Child terms with annotated genes: RNA processing > RNA 5'-end capping (6); RNA processing > messenger ribonucleoparticle (mRNP) export (36); RNA processing > organelle machinery (152); RNA processing > pre-mRNA splicing (163); RNA processing > RNA 3'-end processing (34); RNA processing > RNA surveillance (61); RNA processing > RNA modification (93); RNA processing > ribonuclease activities (17); RNA processing > RNA chaperone activities (10); RNA processing > mRNA sequestration (34); RNA processing > mRNA silencing (27)
